Organism: Homo sapiens

Predicted complexes listed under this subunit:
1. SAPCD2, [this subunit] [hu.MAP]

Subunit: GPSM1